Organism: Campylobacter upsaliensis. Proteins placed by automatic annotation (unreviewed entries).

Other members. Genes: CT510_05730 (A0A5M1ZW21)

Pathway: phosphatidylethanolamine biosynthesis (phospholipid metabolism) in Campylobacter upsaliensis.
